Organism: Phenylobacterium deserti. Proteins placed by automatic annotation (unreviewed entries).

Sub-pathway: (R)-pantoate from 3-methyl-2-oxobutanoate
Step 1 of 2: 3-methyl-2-oxobutanoate hydroxymethyltransferase (EC 2.1.2.11). Genes: panB (DJ018_13960, A0A328AHB4)
  (6R)-5,10-methylene-5,6,7,8-tetrahydrofolate + 3-methyl-2-oxobutanoate + H2O = 2-dehydropantoate + (6S)-5,6,7,8-tetrahydrofolate [RHEA:11824]
Step 2 of 2: 2-dehydropantoate 2-reductase (EC 1.1.1.169). Genes: DJ018_01350 (A0A328ANR9)
  (R)-pantoate + NADP(+) = 2-dehydropantoate + NADPH + H(+) [RHEA:16233]

Sub-pathway: beta-alanine from L-aspartate
Step 1 of 1: aspartate 1-decarboxylase (EC 4.1.1.11). Genes: panD (DJ018_15685, A0A328AF11)
  L-aspartate + H(+) = beta-alanine + CO2 [RHEA:19497]

Sub-pathway: (R)-pantothenate from (R)-pantoate and beta-alanine
Step 1 of 1: pantoate--beta-alanine ligase (AMP-forming) (EC 6.3.2.1). Genes: panC (DJ018_17875, A0A328ACC7)
  (R)-pantoate + beta-alanine + ATP = (R)-pantothenate + AMP + diphosphate + H(+) [RHEA:10912]

Pathway: (R)-pantothenate biosynthesis (cofactor biosynthesis) in Phenylobacterium deserti.
